transport > nitrate;PS > carbon concentrating mechanism > algal
Chlamydomonas reinhardtii, MapMan bin assignment (MapMan 3, JGI v5.5)

Parent bin: transport > nitrate;PS > carbon concentrating mechanism

Genes assigned to this bin (5):
- CHLRE_12g541211v5 (uncharacterized protein)
- CHLRE_04g217915v5 (uncharacterized protein)
- CHLRE_07g335600v5 (uncharacterized protein)
- CHLRE_12g541250v5 (uncharacterized protein)
- CHLRE_01g012050v5 (uncharacterized protein)
